Pathway: Glyoxylate and dicarboxylate metabolism - Agromyces aureus
KEGG pathway agy00630
Organism: Agromyces aureus (Prokaryotes > Bacteria > Actinomycetota > Agromyces)
Projected from a reference pathway through KEGG orthologs, so not all of it need apply to this organism.
Class: Metabolism > Carbohydrate metabolism

[Glyoxylate cycle (module M00012, complete in this genome)]
(1) Acetyl-CoA + Oxaloacetate <=> Citrate. Citrate + CoA <=> Acetyl-CoA + H2O + Oxaloacetate (R00351, EC 2.3.3.1, 2.3.3.5). Catalysed by citrate synthase: ATC03_07375; 2-methylcitrate synthase: ATC03_00855.
(2) Citrate <=> cis-Aconitate. Citrate <=> cis-Aconitate + H2O (R01325, EC 4.2.1.3). Catalysed by aconitate hydratase: acnA (ATC03_09235).
(3) cis-Aconitate <=> Isocitrate. Isocitrate <=> cis-Aconitate + H2O (R01900, EC 4.2.1.3). Catalysed by aconitate hydratase: acnA.
(4) Isocitrate => Glyoxylate. Isocitrate <=> Succinate + Glyoxylate (R00479, EC 4.1.3.1). Catalysed by isocitrate/methylisocitrate lyase: ATC03_03075.
(5) Acetyl-CoA + Glyoxylate <=> (S)-Malate. (S)-Malate + CoA <=> Acetyl-CoA + H2O + Glyoxylate (R00472, EC 2.3.3.9). Catalysed by malate synthase: ATC03_03080, ATC03_05255.
(6) (S)-Malate <=> Oxaloacetate. (S)-Malate + NAD+ <=> Oxaloacetate + NADH + H+ (R00342, EC 1.1.1.37). Catalysed by malate dehydrogenase: ATC03_16005.

[Further reactions]
- Acetyl-CoA => Acetoacetyl-CoA. 2 Acetyl-CoA <=> CoA + Acetoacetyl-CoA (R00238, EC 2.3.1.9). Catalysed by acetyl-CoA C-acetyltransferase: ATC03_08000, ATC03_10680, ATC03_13340, ATC03_16330.
- Propanoyl-CoA => (S)-Methylmalonyl-CoA. ATP + Propanoyl-CoA + HCO3- <=> ADP + Orthophosphate + (S)-Methylmalonyl-CoA (R01859, EC 6.4.1.3). Catalysed by acetyl-CoA/propionyl-CoA/long-chain acyl-CoA carboxylase, biotin carboxylase, biotin carboxyl carrier protein: ATC03_14325; propionyl-CoA/long-chain acyl-CoA carboxylase carboxyl transferase subunit: ATC03_14290.
- 2-Phosphoglycolate => Glycolate. 2-Phosphoglycolate + H2O <=> Glycolate + Orthophosphate (R01334, EC 3.1.3.18). Catalysed by phosphoglycolate phosphatase: ATC03_00525, ATC03_19250.
- Glycolate + Oxygen <=> Glyoxylate + Hydrogen peroxide (R00475, EC 1.1.3.15). Catalysed by glycolate dehydrogenase FAD-linked subunit: ATC03_18650.
- Hydrogen peroxide => Oxygen. 2 Hydrogen peroxide <=> Oxygen + 2 H2O (R00009, EC 1.11.1.6). Catalysed by catalase: ATC03_19220.
- Glyoxylate + L-Glutamate => 2-Oxoglutarate + Glycine. Glycine + 2-Oxoglutarate <=> Glyoxylate + L-Glutamate (R00372, EC 2.6.1.-). Catalysed by 2-aminoadipate transaminase: ATC03_19610.
- Glyoxylate => Glycine. L-Alanine + Glyoxylate <=> Pyruvate + Glycine (R00369, EC 2.6.1.-). Catalysed by 2-aminoadipate transaminase: ATC03_19610.
- Glycine => L-Serine. 5,10-Methylenetetrahydrofolate + Glycine + H2O <=> Tetrahydrofolate + L-Serine (R00945, EC 2.1.2.1). Catalysed by glycine hydroxymethyltransferase: ATC03_06035.
- Glycine => Ammonia. Glycine + Tetrahydrofolate + NAD+ <=> 5,10-Methylenetetrahydrofolate + Ammonia + CO2 + NADH + H+ (R01221, EC 1.4.1.27). Catalysed by glycine cleavage system P protein (glycine dehydrogenase): ATC03_07305; dihydrolipoyl dehydrogenase: ATC03_10395, ATC03_17945; glycine cleavage system T protein (aminomethyltransferase): ATC03_07295; glycine cleavage system H protein: ATC03_07300.
- Glyoxylate => 2-Hydroxy-3-oxopropanoate. 2 Glyoxylate <=> 2-Hydroxy-3-oxopropanoate + CO2 (R00013, EC 4.1.1.47). Catalysed by tartronate-semialdehyde synthase: ATC03_05280.
- Oxalate => Formate. Oxalate <=> Formate + CO2 (R00522, EC 4.1.1.2). Catalysed by oxalate decarboxylase: ATC03_10890.
- 2-Oxoglutarate + Glyoxylate => 2-Hydroxy-3-oxoadipate. 2-Hydroxy-3-oxoadipate + CO2 <=> 2-Oxoglutarate + Glyoxylate (R00474, EC 2.2.1.5). Catalysed by multifunctional 2-oxoglutarate metabolism enzyme: kgd (ATC03_13855).
- Glycolate => Glyoxylate. Glycolate + Acceptor <=> Glyoxylate + Reduced acceptor (R00476, EC 1.1.99.14). Catalysed by glycolate dehydrogenase FAD-linked subunit: ATC03_18650.
- L-Glutamate => L-Glutamine. ATP + L-Glutamate + Ammonia <=> ADP + Orthophosphate + L-Glutamine (R00253, EC 6.3.1.2). Catalysed by glutamine synthetase: ATC03_10430, ATC03_10440.
- Hydroxypyruvate <=> 2-Hydroxy-3-oxopropanoate (R01394, EC 5.3.1.22). Catalysed by hydroxypyruvate isomerase: ATC03_05270.
- D-Glycerate <=> 2-Hydroxy-3-oxopropanoate. D-Glycerate + NAD+ <=> 2-Hydroxy-3-oxopropanoate + NADH + H+ (R01745, EC 1.1.1.60). Catalysed by 2-hydroxy-3-oxopropionate reductase: ATC03_05275, ATC03_06825.
- D-Glycerate <=> 2-Hydroxy-3-oxopropanoate. D-Glycerate + NADP+ <=> 2-Hydroxy-3-oxopropanoate + NADPH + H+ (R01747, EC 1.1.1.60). Catalysed by 2-hydroxy-3-oxopropionate reductase: ATC03_05275, ATC03_06825.
- D-Glycerate => 2-Phospho-D-glycerate. D-Glycerate + ATP <=> 2-Phospho-D-glycerate + ADP (R08572, EC 2.7.1.165). Catalysed by glycerate 2-kinase: ATC03_05060.
- Acetate => Acetyl-CoA. ATP + Acetate + CoA <=> AMP + Diphosphate + Acetyl-CoA (R00235, EC 6.2.1.1). Catalysed by acetyl-CoA synthetase: ATC03_14985, ATC03_18580.
- 4-Hydroxy-2-oxoglutarate <=> Pyruvate + Glyoxylate (R00470, EC 4.1.3.42). Catalysed by 2-dehydro-3-deoxyphosphogluconate aldolase / (4S)-4-hydroxy-2-oxoglutarate aldolase: ATC03_05490, ATC03_14900.
- N-Formylderivatives => Formate. 10-Formyltetrahydrofolate + H2O <=> Formate + Tetrahydrofolate (R00944, EC 3.5.1.10). Catalysed by formyltetrahydrofolate deformylase: purU (ATC03_05965).

[Compounds on the reference map, across all species]
Oxygen; CO2; Ammonia; Pyruvate; Acetyl-CoA; L-Glutamate; 2-Oxoglutarate; Hydrogen peroxide; Acetate; Oxaloacetate; Glycine; Succinate; Glyoxylate; Formate; L-Glutamine; L-Serine; Succinyl-CoA; Propanoyl-CoA; Glycerone phosphate; Butanoyl-CoA; (S)-Malate; Citrate; Glycolate; Hydroxypyruvate; 3-Phospho-D-glycerate; Oxalate; D-Glycerate; Glycolaldehyde; Isocitrate; Oxalyl-CoA; Acetoacetyl-CoA; cis-Aconitate; meso-Tartaric acid; 2-Phospho-D-glycerate; (S)-Methylmalonyl-CoA; Formyl-CoA; Crotonoyl-CoA; Pentanoyl-CoA; (R,R)-Tartaric acid; Dihydroxyfumarate; 2-Phosphoglycolate; 4-Hydroxy-2-oxoglutarate; 2-Hydroxy-3-oxopropanoate; D-Ribulose 1,5-bisphosphate; (R)-Methylmalonyl-CoA; Ethylene glycol; Mesaconate; 3-Ethylmalate; 3-Oxalomalate; 3-Propylmalate; Formyl phosphate; 2-Hydroxy-3-oxoadipate; 2-Hydroxy-3-oxosuccinate; trans-2,3-Epoxysuccinate; (R)-3-Hydroxybutanoyl-CoA; L-threo-3-Methylaspartate; L-Malyl-CoA; L-erythro-3-Methylmalyl-CoA; 2-Methylfumaryl-CoA; N-Formylderivatives; (2S)-Ethylmalonyl-CoA; (2S)-Methylsuccinyl-CoA; (2R)-Ethylmalonyl-CoA; D-Ribulose 1-phosphate

[Modules complete in this genome]
- Glyoxylate cycle (M00012)
- Glycine cleavage system (M00621)

[Related pathways]
- Glycolysis / Gluconeogenesis; Citrate cycle (TCA cycle); Pentose phosphate pathway; Ascorbate and aldarate metabolism; Fatty acid degradation; Purine metabolism; Alanine, aspartate and glutamate metabolism; Glycine, serine and threonine metabolism; Pyruvate metabolism; Carbon fixation by Calvin cycle; Vitamin B6 metabolism; Nitrogen metabolism
